Organism: Horticoccus luteus. Proteins placed by automatic annotation (unreviewed entries).

Member: phosphoenolpyruvate carboxykinase (GTP) (EC 4.1.1.32). Genes: pckG (K0B96_08760, A0A8F9XHZ6)
  oxaloacetate + GTP = phosphoenolpyruvate + GDP + CO2 [RHEA:10388]
Member: glucose-6-phosphate isomerase (EC 5.3.1.9). Genes: pgi (K0B96_08070, A0A8F9TWS6)
  alpha-D-glucose 6-phosphate = beta-D-fructose 6-phosphate [RHEA:11816]
Member: triose-phosphate isomerase (EC 5.3.1.1). Genes: tpiA (K0B96_04390, A0A8F9TXV6)
  D-glyceraldehyde 3-phosphate = dihydroxyacetone phosphate [RHEA:18585]
Member: pyruvate carboxylase (EC 6.4.1.1). Genes: K0B96_00430 (A0A8F9TWJ1)
  hydrogencarbonate + pyruvate + ATP = oxaloacetate + ADP + phosphate + H(+) [RHEA:20844]

Pathway: gluconeogenesis (carbohydrate biosynthesis) in Horticoccus luteus.
